A KEGG organism pathway
Organism: Microbulbifer thermotolerans (Prokaryotes > Bacteria > other Gammaproteobacteria > Microbulbifer)
Genes are placed on KEGG's reference pathway by orthology. The organism may not use every step.

Interactions and regulation (reference wiring, genes placed by orthology)
Key: -> activation, -| inhibition, => induced expression, =| repressed expression, --- binding, -+- dissociation, ..> indirect effect, -/- lost interaction, ... state change.
A3224_12020 [cheA] -> A3224_11990 [cheY]; A3224_12000 [cheB] (phosphorylation)
A3224_12000 [cheB] -> A3224_11995 [tsr] (demethylation, inhibition)
A3224_11995 [tsr] -> the complex of A3224_12015 [cheW] + A3224_12020 [cheA]
A3224_11990 [cheY] ..> the complex of A3224_11860 [fliN] + fliM + fliG
the complex of A3224_11860 [fliN] + fliM + fliG ..> the complex of A3224_12030 [motA] + motB
A3224_12005 [cheR] -> A3224_11995 [tsr] (methylation, inhibition)
A3224_11985 [cheZ] -| A3224_11990 [cheY] (dephosphorylation)
A3224_11860 [fliN] -| A3224_11990 [cheY] (dephosphorylation)
Serine -> A3224_11995 [tsr]

Genes
A3224_11995: chemotaxis protein [K05874]
A3224_12020: chemotaxis protein CheA [K03407; EC 2.7.13.3]
A3224_12015: chemotaxis protein CheW [K03408]
A3224_11990: two-component system response regulator [K03413]
A3224_11985: protein phosphatase CheZ [K03414]
A3224_12000: chemotaxis response regulator protein-glutamate methylesterase [K03412; EC 3.1.1.61, 3.5.1.44]
A3224_12005: chemotaxis protein CheR [K00575; EC 2.1.1.80]
fliG (A3224_11825): flagellar motor switch protein FliG [K02410]
fliM (A3224_11855): flagellar motor switch protein FliM [K02416]
A3224_11860: flagellar motor switch protein FliN [K02417]
A3224_12030: flagellar motor stator protein MotA [K02556]
motB (A3224_12025): flagellar motor protein MotB [K02557]

This pathway is Bacterial chemotaxis - Microbulbifer thermotolerans.
KEGG pathway mthd02030
Class: Cellular Processes > Cell motility

Chemotaxis is the process by which cells sense chemical gradients in their environment and then move towards more favorable conditions. In chemotaxis, events at the receptors control autophosphorylation of the CheA histidine kinase, and the phosphohistidine is the substrate for the response regulator CheY, which catalyzes the transfer of the phosphoryl group to a conserved aspartate. The resulting CheY-P can interact with the switch mechanism in the motor. This interaction causes a change in behavior, such as in direction or speed of rotation of flagella.
